Vesicle trafficking > post-Golgi trafficking > target membrane fusion > regulation > regulatory protein (alpha-SNAP/SEC17)
Zostera marina, MapMan bin assignment (PLAZA 5.0)

Identifier: 22.3.5.2.5
Parent bin: Vesicle trafficking > post-Golgi trafficking > target membrane fusion > regulation

Genes assigned to this bin (2):
- Zosma05g00950
- Zosma04g16260
